Propanoate metabolism - Lodderomyces elongisporus
KEGG pathway lel00640
Organism: Lodderomyces elongisporus (Eukaryotes > Fungi > Ascomycetes > Pichiomycetes)
The steps and any description are KEGG's general ones. This genome's genes are matched to them by orthology.
Class: Metabolism > Carbohydrate metabolism

Malonate semialdehyde pathway, propanoyl-CoA => acetyl-CoA (module M00013, complete in this genome)
1. Propanoyl-CoA <=> Propenoyl-CoA. Propanoyl-CoA + Oxygen <=> Propenoyl-CoA + Hydrogen peroxide (R12356, EC 1.3.3.6). Catalysed by acyl-CoA oxidase: POX1_1 (PVL30_003749), POX1_2 (PVL30_003758).
2. Propenoyl-CoA <=> 3-Hydroxypropionyl-CoA. 3-Hydroxypropionyl-CoA <=> Propenoyl-CoA + H2O (R03045, EC 4.2.1.-). Catalysed by multifunctional beta-oxidation protein: FOX2 (PVL30_002238).
3. 3-Hydroxypropionyl-CoA => 3-Hydroxypropanoate. 3-Hydroxypropanoate + CoA <=> 3-Hydroxypropionyl-CoA + H2O (R03158, EC 3.1.2.4). Catalysed by 3-hydroxyisobutyryl-CoA hydrolase: EHD3 (PVL30_001515).
4. 3-Hydroxypropanoate <=> 3-Oxopropanoate. 3-Hydroxypropanoate + NAD+ <=> 3-Oxopropanoate + NADH + H+ (R01608, EC 1.1.1.59). Catalysed by 3-hydroxyisobutyrate/3-hydroxypropionate dehydrogenase: PVL30_005646.
5. 3-Oxopropanoate => Acetyl-CoA. 3-Oxopropanoate + CoA + NAD+ <=> Acetyl-CoA + CO2 + NADH + H+ (R00705, EC 1.2.1.18, 1.2.1.27). Catalysed by malonate-semialdehyde dehydrogenase (acetylating) / methylmalonate-semialdehyde dehydrogenase: ALD6 (PVL30_004376). Alternatively: 3-Oxopropanoate + CoA + NADP+ <=> Acetyl-CoA + CO2 + NADPH + H+ (R00706, EC 1.2.1.18). Catalysed by malonate-semialdehyde dehydrogenase (acetylating) / methylmalonate-semialdehyde dehydrogenase: ALD6.

Further reactions
(2S,3R)-3-Hydroxybutane-1,2,3-tricarboxylate <=> Succinate. (2S,3R)-3-Hydroxybutane-1,2,3-tricarboxylate <=> Pyruvate + Succinate (R00409, EC 4.1.3.30). Catalysed by isocitrate/methylisocitrate lyase: ICL1 (PVL30_001798).
Propanoyl-CoA <=> Propionyladenylate. Propionyladenylate + CoA <=> AMP + Propanoyl-CoA (R00926, EC 6.2.1.1). Catalysed by acetyl-CoA synthetase: ACS2 (PVL30_001641), ACS1 (PVL30_003328).
Propionyladenylate <=> Propanoate. ATP + Propanoate <=> Diphosphate + Propionyladenylate (R01354, EC 6.2.1.1). Catalysed by acetyl-CoA synthetase: ACS2, ACS1.
Enzyme N6-(dihydrolipoyl)lysine => Enzyme N6-(lipoyl)lysine. Enzyme N6-(dihydrolipoyl)lysine + NAD+ <=> Enzyme N6-(lipoyl)lysine + NADH + H+ (R07618, EC 1.8.1.4). Catalysed by dihydrolipoyl dehydrogenase: LPD1 (PVL30_002650).
beta-Alanine <=> 3-Oxopropanoate. beta-Alanine + 2-Oxoglutarate <=> 3-Oxopropanoate + L-Glutamate (R00908, EC 2.6.1.19). Catalysed by 4-aminobutyrate aminotransferase / (S)-3-amino-2-methylpropionate transaminase: UGA1 (PVL30_000994), PVL30_001245.
Acetyl-CoA => Malonyl-CoA. ATP + Acetyl-CoA + HCO3- <=> ADP + Orthophosphate + Malonyl-CoA (R00742, EC 6.4.1.2). Catalysed by acetyl-CoA carboxylase / biotin carboxylase 1: ACC1 (PVL30_000514).
(S)-Methylmalonate semialdehyde => Propanoyl-CoA. (S)-Methylmalonate semialdehyde + CoA + NAD+ <=> Propanoyl-CoA + CO2 + NADH + H+ (R00935, EC 1.2.1.27). Catalysed by malonate-semialdehyde dehydrogenase (acetylating) / methylmalonate-semialdehyde dehydrogenase: ALD6.
Succinate <=> Succinyl-CoA. GTP + Succinate + CoA <=> GDP + Orthophosphate + Succinyl-CoA (R00432, EC 6.2.1.4). Catalysed by succinyl-CoA synthetase alpha subunit: LSC1 (PVL30_001407); succinyl-CoA synthetase beta subunit: LSC2 (PVL30_002723).
(S)-Lactaldehyde <=> Methylglyoxal. (S)-Lactaldehyde + NADP+ <=> Methylglyoxal + NADPH + H+ (R02260, EC 1.1.1.283). Catalysed by NADPH-dependent methylglyoxal reductase: GRP1 (PVL30_000859), GRP2_1 (PVL30_001869), GRP2_3 (PVL30_001870), PVL30_001871, PVL30_001872, GRE2 (PVL30_005566).

Compounds on the reference map, across all species
Acetyl-CoA; Succinate; Thiamin diphosphate; Malonyl-CoA; Succinyl-CoA; beta-Alanine; Propanoyl-CoA; 2-Oxobutanoate; Glycerone phosphate; Propanoate; (S)-Lactate; 3-Oxopropanoate; (S)-Lactaldehyde; Propanal; Acrylic acid; Methylglyoxal; Propane-1,2-diol; (S)-Methylmalonyl-CoA; Propynoate; Lactoyl-CoA; Propenoyl-CoA; 3-Hydroxypropanoate; (R)-Methylmalonyl-CoA; Methylmalonate; 2-Methylcitrate; beta-Alanyl-CoA; Propanoyl phosphate; (Z)-But-2-ene-1,2,3-tricarboxylate; (2S,3R)-3-Hydroxybutane-1,2,3-tricarboxylate; Hydroxyacetone; 3-Hydroxypropionyl-CoA; Propane-1-ol; Propionyladenylate; 2-Hydroxybutanoic acid; 3-Oxopropionyl-CoA; (S)-Methylmalonate semialdehyde; Enzyme N6-(lipoyl)lysine; Enzyme N6-(dihydrolipoyl)lysine; 2-(alpha-Hydroxypropyl)thiamine diphosphate; Enzyme N6-(S-propyldihydrolipoyl)lysine; 2-Methyl-trans-aconitate

Modules complete in this genome
Malonate semialdehyde pathway, propanoyl-CoA => acetyl-CoA (M00013)

Related pathways
Glycolysis / Gluconeogenesis; Citrate cycle (TCA cycle); Glycine, serine and threonine metabolism; Cysteine and methionine metabolism; Valine, leucine and isoleucine degradation; beta-Alanine metabolism; Pyruvate metabolism; C5-Branched dibasic acid metabolism; Pantothenate and CoA biosynthesis
